# Photosynthesis > photophosphorylation > photosystem II > assembly > thylakoid biogenesis factor (CPSFL1)

Organism: Eucalyptus grandis
Source: MapMan bin assignment (PLAZA 5.0)

Genes assigned to this bin (1):
- LOC104417876 (phosphatidylinositol transfer protein CSR1)

Identifier: 1.1.1.3.25
Parent bin: Photosynthesis > photophosphorylation > photosystem II > assembly
